A KEGG organism pathway
Organism: Ictalurus furcatus (blue catfish) (Eukaryotes > Animals > Fishes > Siluriformes)
Genes are placed on KEGG's reference pathway by orthology. The organism may not use every step.

[Interactions and regulation (reference wiring, genes placed by orthology)]
- Key: -> activation, -| inhibition, => induced expression, =| repressed expression, --- binding, -+- dissociation, ..> indirect effect, -/- lost interaction, ... state change.
- atm phosphorylates 128617523 [BRCA1]
- 128617523 [BRCA1] --- brip1; bard1; rbbp8; abraxas1
- 128617523 [BRCA1] is linked to brca2 and sem1 (relation type not given)
- rbbp8 --- mre11a
- brip1 --- topbp1
- brca2 --- sem1
- rad50 --- mre11a; rbbp8
- rad50 is linked to nbn (relation type not given)
- babam1 --- babam2; brcc3; abraxas1
- babam1 is linked to uimc1 (relation type not given)
- sycp3/128625107 [SYCP3] -| brca2

[Genes]
- 128604172: polyribonucleotide nucleotidyltransferase 1, mitochondrial [K00962; EC 2.7.7.8]
- cdk1 (128612988): cyclin-dependent kinase 1 [K02087; EC 2.7.11.22, 2.7.11.23]
- cdk2 (128624936): cyclin-dependent kinase 2 [K02206; EC 2.7.11.22]
- mcm5 (128599963): DNA replication licensing factor MCM5 [K02209; EC 5.6.2.3]
- mcm7 (128622806): DNA replication licensing factor MCM7 [K02210; EC 5.6.2.3]
- mcm4 (128599597): DNA replication licensing factor MCM4 [K02212; EC 5.6.2.3]
- chek1 (128622434): serine/threonine-protein kinase Chk1 isoform X1 [K02216; EC 2.7.11.1]
- pold1 (128601763): DNA polymerase delta catalytic subunit [K02327; EC 2.7.7.7]
- pold2 (128607313): DNA polymerase delta subunit 2 [K02328]
- mcm2 (128625276): DNA replication licensing factor MCM2 [K02540; EC 5.6.2.3]
- mcm3l (128601343): MCM3 minichromosome maintenance deficient 3 (S. cerevisiae), like [K02541; EC 5.6.2.3]
- mcm3 (128601442): DNA replication licensing factor MCM3 [K02541; EC 5.6.2.3]
- mcm6 (128615262): DNA replication licensing factor MCM6 [K02542; EC 5.6.2.3]
- mcm6l (128624497): MCM6 minichromosome maintenance deficient 6, like [K02542; EC 5.6.2.3]
- rad1 (128620955): cell cycle checkpoint protein RAD1 [K02830; EC 3.1.11.2]
- ssbp1 (128623124): single-strand DNA-binding protein [K03111]
- top3a (128600220): DNA topoisomerase 3-alpha [K03165; EC 5.6.2.1]
- top3b (128625402): DNA topoisomerase 3-beta-1 [K03165; EC 5.6.2.1]
- pold3 (128622725): DNA polymerase delta subunit 3 [K03504]
- pold4 (128605991): DNA polymerase delta subunit 4 [K03505]
- tp53 (128609972): cellular tumor antigen p53 [K04451]
- rad51 (128618071): DNA repair protein RAD51 homolog 1 [K04482]
- atm (128623904): serine-protein kinase ATM isoform X1 [K04728; EC 2.7.11.1]
- atr (128624029): serine/threonine-protein kinase ATR [K06640; EC 2.7.11.1]
- rad17 (128599085): cell cycle checkpoint protein [K06662]
- rpa1 (128621241): replication protein A 70 kDa DNA-binding subunit [K07466]
- mlh1 (128605347): DNA mismatch repair protein MLH1 [K08734]
- msh6 (128605327): DNA mismatch repair protein MSH6 [K08737]
- brca2 (128621790): breast cancer type 2 susceptibility protein [K08775]
- mus81 (128610101): crossover junction endonuclease MUS81 [K08991; EC 3.1.22.-]
- slx4 (128603020): structure-specific endonuclease subunit SLX4 (BTB/POZ domain-containing protein 12) [K10484]
- ube2na (128606627): ubiquitin-conjugating enzyme E2Na isoform X1 [K10580; EC 2.3.2.23]
- herc2 (128614527): E3 ubiquitin-protein ligase HERC2 isoform X1 [K10595; EC 2.3.2.26]
- 128617523: breast cancer type 1 susceptibility protein homolog isoform X1 [K10605; EC 2.3.2.27]
- rad18 (128614614): E3 ubiquitin-protein ligase RAD18 isoform X1 [K10627; EC 2.3.2.27]
- rnf8 (128601351): E3 ubiquitin-protein ligase rnf8 isoform X1 [K10667; EC 2.3.2.27]
- bard1 (128608484): BRCA1-associated RING domain protein 1 isoform X1 [K10683]
- ube2v2 (128599651): ubiquitin-conjugating enzyme E2 variant [K10704]
- 128608025: ubiquitin-conjugating enzyme E2 variant [K10704]
- ube2v1 (128625026): ubiquitin-conjugating enzyme E2 variant [K10704]
- topbp1 (128599386): topoisomerase (DNA) II binding protein 1 [K10728]
- recql4 (128600652): ATP-dependent DNA helicase Q4 [K10730; EC 5.6.2.4]
- rpa2 (128612121): replication factor A2 [K10739]
- 128615664: replication factor A2 [K10739]
- rpa3 (128615261): replication factor A3 [K10740]
- dna2 (128605895): DNA replication ATP-dependent helicase/nuclease DNA2 [K10742; EC 5.6.2.3, 3.1.-.-]
- exo1 (128612950): exonuclease 1 [K10746; EC 3.1.-.-]
- lig1 (128623973): DNA ligase 1 [K10747; EC 6.5.1.1, 6.5.1.6, 6.5.1.7]
- mre11a (128624180): double-strand break repair protein MRE11 [K10865]
- rad50 (128622506): DNA repair protein RAD50 [K10866; EC 3.6.-.-]
- nbn (128606851): nibrin [K10867]
- rad51c (128620478): RAD51-like protein 2 [K10870]
- rad51d (128603757): RAD51-like protein 3 [K10871]
- rad52 (128611555): DNA repair and recombination protein RAD52 [K10873]
- rad54l (128615011): DNA repair and recombination protein RAD54 and RAD54-like protein [K10875; EC 5.6.2.-]
- rad54b (128599868): DNA repair and recombination protein RAD54B [K10877; EC 5.6.2.-]
- xrcc2 (128606829): DNA-repair protein XRCC2 [K10879]
- xrcc3 (128601541): DNA-repair protein XRCC3 [K10880]
- sem1 (128600685): 26S proteasome complex subunit SEM1 [K10881]
- fancm (128612341): fanconi anemia group M protein [K10896]
- wrn (128620118): bifunctional 3'-5' exonuclease/ATP-dependent helicase WRN isoform X1 [K10900; EC 5.6.2.4]
- blm (128606795): recQ-like DNA helicase BLM isoform X1 [K10901; EC 5.6.2.4]
- recql5 (128598931): ATP-dependent DNA helicase Q5 [K10902; EC 5.6.2.4]
- hus1 (128599876): HUS1 checkpoint protein [K10903]
- atrip (128624857): ATR interacting protein [K10905]
- rmi1 (128607484): RecQ-mediated genome instability protein 1 [K10990]
- rad9a (128611891): cell cycle checkpoint control protein RAD9A [K10994; EC 3.1.11.2]
- rtel1 (128613536): regulator of telomere elongation helicase 1 isoform X1 [K11136; EC 5.6.2.3]
- 128598928: histone H2A.V [K11251]
- 128601714: late histone H2A.2.2 [K11251]
- 128603706: histone H2AX [K11251]
- 128604613: histone H2A [K11251]
- 128604637: histone H2A [K11251]
- 128604650: histone H2A [K11251]
- 128604671: histone H2A-like [K11251]
- 128604723: histone H2A [K11251]
- 128604724: histone H2A [K11251]
- 128604795: histone H2A [K11251]
- 128604796: histone H2A [K11251]
- 128604917: histone H2A [K11251]
- 128604918: histone H2A [K11251]
- 128604919: histone H2A [K11251]
- 128604975: histone H2A [K11251]
- 128604976: histone H2A [K11251]
- 128605585: core histone macro-H2A.2 [K11251]
- 128609966: histone H2A.Z [K11251]
- 128612526: histone H2A [K11251]
- 128612527: histone H2A [K11251]
- 128614072: histone H2A [K11251]
- 128615363: histone H2A [K11251]
- 128620250: histone H2A [K11251]
- 128620819: histone H2A.V [K11251]
- 128622618: core histone macro-H2A.1 isoform X1 [K11251]
- pds5a (128604146): sister chromatid cohesion protein PDS5 homolog A isoform X1 [K11267]
- pds5b (128620984): sister chromatid cohesion protein PDS5 homolog B isoform X1 [K11267]
- 128604611: histone H1-like [K11275]
- 128604715: histone H1-like [K11275]
- 128604716: histone H1-like [K11275]
- 128604718: histone H1-like [K11275]
- 128604790: histone H1-like [K11275]
- 128604905: histone H1-like [K11275]
- 128604906: histone H1-like [K11275]
- 128604907: histone H1-like [K11275]
- 128604964: histone H1-like [K11275]
- 128604966: histone H1-like [K11275]
- 128605206: histone H1.0 [K11275]
- 128612518: histone H1-like isoform X1 [K11275]
- 128612522: histone H1-like [K11275]
- 128614068: histone H1-like [K11275]
- h1-10 (128614750): histone H1.10 [K11275]
- 128625622: histone H1 [K11275]
- brcc3 (128622538): lys-63-specific deubiquitinase BRCC36 [K11864; EC 3.4.19.-]
- babam2 (128612842): BRISC and BRCA1-A complex member 2 [K12173]
- slx1b (128609957): structure-specific endonuclease subunit SLX1 [K15078; EC 3.6.1.-]
- pif1 (128624383): ATP-dependent DNA helicase PIF1 [K15255; EC 5.6.2.3]
- gen1 (128623566): holliday junction resolvase GEN1/YEN1 [K15338; EC 3.1.-.-]
- brip1 (128621111): LOW QUALITY PROTEIN: Fanconi anemia group J protein [K15362; EC 5.6.2.3]
- rmi2 (128600290): RecQ-mediated genome instability protein 2 [K15365]
- pias4a (128614020): E3 SUMO-protein ligase PIAS4-A [K16065; EC 2.3.2.27]
- pias4b (128624240): E3 SUMO-protein ligase PIAS4b [K16065; EC 2.3.2.27]
- sycp3 (128611547): synaptonemal complex protein 3 isoform X1 [K19528]
- 128625107: synaptonemal complex protein 3-like isoform X1 [K19528]
- rbbp8 (128605729): DNA endonuclease RBBP8 [K20773; EC 3.1.-.-]
- abraxas1 (128622758): BRCA1-A complex subunit Abraxas [K20774]
- uimc1 (128622172): BRCA1-A complex subunit RAP80 [K20775]
- babam1 (128613594): BRISC and BRCA1-A complex member 1 [K20776]
- rnf168 (128621303): E3 ubiquitin-protein ligase rnf168 [K20779; EC 2.3.2.31]
- mdc1 (128607632): mediator of DNA damage checkpoint protein 1 [K20780]
- tp53bp1 (128602811): tumor suppressor p53-binding protein 1 [K20915]
- nsmce2 (128606090): E3 SUMO-protein ligase NSE2 [K22756; EC 2.3.2.-]
- fignl1 (128605559): fidgetin-like protein 1 [K22766; EC 5.6.2.-]
- smc5 (128620828): structural maintenance of chromosomes protein 5 [K22803]
- smc6 (128612750): structural maintenance of chromosomes protein 6 [K22804]
- spidr (128625706): DNA repair-scaffolding protein [K22806]
- nsmce1 (128600628): non-structural maintenance of chromosomes element 1 homolog [K22817; EC 2.3.2.27]
- ndnl2 (128619124): non-structural maintenance of chromosomes element 3 [K22823]
- nsmce4a (128605676): non-structural maintenance of chromosomes element 4 [K22825]

This pathway is Homologous recombination - Ictalurus furcatus (blue catfish).
KEGG pathway ifu03440
Class: Genetic Information Processing > Replication and repair
